KBase model GCF_000196895.1: Inorganic Ion Transport and Metabolism
Organism: Halalkalicoccus jeotgali B3
8 reactions and 18 genes.
The model file names no subsystems; reactions are grouped by the subsystem or pathway that their identifiers have in BiGG, VMH, KEGG or MetaCyc, so a group may be only a fragment of its pathway.

- H+ [extracellular space] + Nitrite [extracellular space] ⇌ H+ [cytosol] + Nitrite [cytosol]. nitrite transport in via proton symport, reversible, encoded by HACJB3_RS17845 and HACJB3_RS01235.
- H2O [cytosol] + ATP [cytosol] + Cd2+ [cytosol] → ADP [cytosol] + Phosphate [cytosol] + H+ [cytosol] + Cd2+ [extracellular space]. Cadmium-translocating P-type ATPase (EC 3.6.3.3, 3.6.3.46, 3.A.3.-.-), encoded by HACJB3_RS14825 and HACJB3_RS09625 and HACJB3_RS14795 and HACJB3_RS18240 and HACJB3_RS17090 and HACJB3_RS05670 and HACJB3_RS18120 and HACJB3_RS18150.
- H2O [cytosol] + ATP [cytosol] + Phosphate [extracellular space] ⇌ ADP [cytosol] + 2 Phosphate [cytosol] + H+ [cytosol]. phosphate-transporting ATPase (EC 3.6.3.27, 3.A.1.7.-, 7.3.2.1), encoded by HACJB3_RS04050 and pstB [HACJB3_RS07350] and pstC [HACJB3_RS04045] and pstA [HACJB3_RS04040] and pstA [HACJB3_RS11175] and HACJB3_RS11185 and pstB [HACJB3_RS04035] and pstC [HACJB3_RS11180].
- H2O [cytosol] + ATP [cytosol] + Zn2+ [extracellular space] → ADP [cytosol] + Phosphate [cytosol] + Zn2+ [cytosol] + H+ [cytosol]. zinc transport via ABC system (EC 3.A.1.15.-, 7.2.2.s), encoded by HACJB3_RS09235 and HACJB3_RS09245.
- H2O [cytosol] + ATP [cytosol] + K+ [extracellular space] → ADP [cytosol] + Phosphate [cytosol] + H+ [cytosol] + K+ [cytosol]. K(+)-importing ATPase (EC 3.6.3.10, 3.6.3.12, 7.2.2.d), encoded by HACJB3_RS17885.
- H2O [cytosol] + ATP [cytosol] + fe3 [extracellular space] → ADP [cytosol] + Phosphate [cytosol] + H+ [cytosol] + fe3 [cytosol]. ATP phosphohydrolase (ferric-ion-transporting) (EC 3.6.3.30, 7.2.2.e), no gene assigned.
- H2O [cytosol] + ATP [cytosol] + Hg2+ [cytosol] → ADP [cytosol] + Phosphate [cytosol] + H+ [cytosol] + Hg2+ [extracellular space]. Mercury (Hg+2) ABC transporter, encoded by HACJB3_RS14825 and HACJB3_RS09625 and HACJB3_RS14795 and HACJB3_RS18240 and HACJB3_RS17090 and HACJB3_RS05670 and HACJB3_RS18120 and HACJB3_RS18150.
- Sulfate + H+ → 2 O2 + H2S in the cytosol. Hydrogen sulfide oxidation, no gene assigned.

Genes: HACJB3_RS17845, HACJB3_RS01235, HACJB3_RS14825, HACJB3_RS09625, HACJB3_RS14795, HACJB3_RS18240, HACJB3_RS17090, HACJB3_RS05670, HACJB3_RS18120, HACJB3_RS18150, HACJB3_RS04050, pstB, pstC, pstA, HACJB3_RS11185, HACJB3_RS09235, HACJB3_RS09245, HACJB3_RS17885